EMBL GEMs Pseudomonas saudimassiliensis: Lipids
Organism: Pseudomonas saudimassiliensis
5 reactions and 3 genes.
The model file names no subsystems; reactions are grouped by the subsystem or pathway that their identifiers have in BiGG, VMH, KEGG or MetaCyc, so a group may be only a fragment of its pathway.

- Acetyl-CoA + Decanoyl CoA <-> 3-Oxododecanoyl-CoA + Coenzyme A in the cytosol. Acetyl CoA C acyltransferase  decanoyl CoA (EC 2.3.1.16), no gene assigned.
- Acetyl-CoA + Dodecanoyl CoA n C120CoA <-> 3-Oxotetradecanoyl-CoA + Coenzyme A in the cytosol. Acetyl CoA C acyltransferase  dodecanoyl CoA, no gene assigned.
- O2 + 2 2-Methylbutanoyl-CoA -> 2 H2O + 2 Trans-2-Methylbut-2-enoyl-CoA in the cytosol. Acyl CoA dehydrogenase  2 methylbutnoyl CoA (EC 1.3.99.2), encoded by WP_044498410.1 or WP_044501012.1.
- Nicotinamide adenine dinucleotide + Decanoyl CoA <-> Trans-Dec-2-enoyl-CoA + H+ + Nicotinamide adenine dinucleotide - reduced in the cytosol. Acyl CoA dehydrogenase  decanoyl CoA (EC 1.1.1, 1.3.99.3), encoded by WP_044499233.1 or WP_044501012.1.
- Nicotinamide adenine dinucleotide + Dodecanoyl CoA n C120CoA <-> H+ + Nicotinamide adenine dinucleotide - reduced + Trans Dodec 2 enoyl CoA in the cytosol. Acyl CoA dehydrogenase  dodecanoyl CoA, encoded by WP_044499233.1 or WP_044501012.1.